A KEGG organism pathway
Organism: Hyphomonadaceae bacterium UKL13-1 (Prokaryotes > Bacteria > Alphaproteobacteria > unclassified Hyphomonadaceae)
The steps and any description are KEGG's general ones. This genome's genes are matched to them by orthology.

Genes:
  AEM38_13515: endonuclease III [K10773; EC 3.2.2.-, 4.2.99.18]
  AEM38_06355: hypothetical protein [K03575; EC 3.2.2.31]
  AEM38_10710: 5-hydroxymethyluracil DNA glycosylase [K10563; EC 3.2.2.23, 4.2.99.18]
  AEM38_03930: hypothetical protein [K01247; EC 3.2.2.21]
  AEM38_14910: AraC family transcriptional regulator [K13529; EC 3.2.2.21]
  AEM38_05000: DNA-3-methyladenine glycosylase [K01246; EC 3.2.2.20]
  AEM38_07560: hypothetical protein [K21929; EC 3.2.2.27]
  AEM38_04265: hypothetical protein [K21929; EC 3.2.2.27]
  AEM38_09715: exodeoxyribonuclease III [K01142; EC 3.1.11.2]
  AEM38_14110: exodeoxyribonuclease III [K01142; EC 3.1.11.2]
  AEM38_16010: hypothetical protein [K02335; EC 2.7.7.7]
  AEM38_07445: hypothetical protein [K07462; EC 3.1.-.-]
  AEM38_05015: DNA ligase [K01972; EC 6.5.1.2]

Name of this pathway: Base excision repair - Hyphomonadaceae bacterium UKL13-1
KEGG pathway hbc03410
Class: Genetic Information Processing > Replication and repair

Base excision repair (BER) is the predominant DNA damage repair pathway for the processing of small base lesions, derived from oxidation and alkylation damages. BER is normally defined as DNA repair initiated by lesion-specific DNA glycosylases and completed by either of the two sub-pathways: short-patch BER where only one nucleotide is replaced and long-patch BER where 2-13 nucleotides are replaced. Each sub-pathway of BER relies on the formation of protein complexes that assemble at the site of the DNA lesion and facilitate repair in a coordinated fashion. This process of complex formation appears to provide an increase in specificity and efficiency to the BER pathway, thereby facilitating the maintenance of genome integrity by preventing the accumulation of highly toxic repair intermediates.
